7-cyano-7-deazaguanine biosynthesis in Pseudofulvimonas gallinarii

Class: Purine metabolism. Proteins placed by automatic annotation (unreviewed entries).

Member: 6-carboxytetrahydropterin synthase (EC 4.1.2.50). Genes: EDC25_10684 (A0A4S3KXH7)
  7,8-dihydroneopterin 3'-triphosphate + H2O = 6-carboxy-5,6,7,8-tetrahydropterin + triphosphate + acetaldehyde + 2 H(+) [RHEA:27966]
Member: 7-carboxy-7-deazaguanine synthase (EC 4.3.99.3). Genes: queE (EDC25_102144, A0A4S3KUC8)
  6-carboxy-5,6,7,8-tetrahydropterin + H(+) = 7-carboxy-7-carbaguanine + NH4(+) [RHEA:27974]
Member: 7-cyano-7-deazaguanine synthase (EC 6.3.4.20). Genes: queC (EDC25_102143, A0A4S3KX30)
  7-carboxy-7-carbaguanine + NH4(+) + 2 ATP = 7-cyano-7-carbaguanine + 2 AMP + 2 diphosphate + 2 H(+) [RHEA:27982]
